One subsystem of EMBL GEMs Pseudophaeobacter arcticus DSM 23566, a genome-scale metabolic model of Pseudophaeobacter arcticus DSM 23566: 9 reactions and 11 genes.
The model file names no subsystems; reactions are grouped by the subsystem or pathway that their identifiers have in BiGG, VMH, KEGG or MetaCyc, so a group may be only a fragment of its pathway.

1. Allantoinase, EC 3.5.2.5
   Allantoin + H2O => Allantoate + H+  (cytosol)
   Genes: WP_027238375.1 or WP_027239298.1

2. Carbamate kinase, EC 2.7.2.2
   ATP + CO2 + Ammonium <=> ADP + Carbamoyl phosphate + 2 H+  (cytosol)
   Genes: WP_084300815.1

3. L-glutamate ferredoxin oxidoreductase, EC 1.4.7.1
   2-Oxoglutarate + L-Glutamine + 2 H+ + 2 Reduced ferredoxin => 2 L-Glutamate + 2 Oxidized ferredoxin  (cytosol)
   Genes: WP_027242191.1

4. GLYCL 2, EC 2.1.2.10
   CO2 + 5,10-Methylenetetrahydrofolate + Nicotinamide adenine dinucleotide - reduced + Ammonium => Glycine + Nicotinamide adenine dinucleotide + 5,6,7,8-Tetrahydrofolate  (cytosol)
   Genes: WP_027240540.1 or WP_027242290.1 or WP_027242318.1

5. Carboxylic acid dissociation
   CO2 + H2O <=> Carbonic acid  (cytosol)
   Genes: WP_027242409.1

6. Nitric oxide dioxygenase, EC 1.14.12.17
   Nicotinamide adenine dinucleotide - reduced + 2 Nitric oxide + 2 O2 => H+ + Nicotinamide adenine dinucleotide + 2 Nitrate  (cytosol)
   Genes: WP_051360875.1

7. Ferredoxin-nitrate reductase, EC 1.7.7.2
   2 H+ + Nitrate + 2 Reduced ferredoxin => H2O + Nitrite + 2 Oxidized ferredoxin  (cytosol)
   Genes: WP_084300932.1

8. Nitric oxide dioxygenase, EC 1.14.12.17
   Nicotinamide adenine dinucleotide phosphate - reduced + 2 Nitric oxide + 2 O2 => H+ + Nicotinamide adenine dinucleotide phosphate + 2 Nitrate  (cytosol)
   Genes: WP_051360875.1

9. Ureidoglycolate hydrolase, EC 3.5.3.19
   2 H+ + H2O + (-)-Ureidoglycolate => CO2 + Glyoxylate + 2 Ammonium  (cytosol)
   Genes: WP_027239299.1

Genes: WP_027238375.1, WP_027239298.1, WP_084300815.1, WP_027242191.1, WP_027240540.1, WP_027242290.1, WP_027242318.1, WP_027242409.1, WP_084300932.1, WP_051360875.1, WP_027239299.1

Subsystem: Nitrogen metabolism